Organism: Chinchilla lanigera
Source: Rat Genome Database Pathway Ontology annotations
Evidence codes: ISO sequence orthology

Genes annotated directly (2):
- Tyk2 (tyrosine kinase 2): ISO PMID:12884916
- Jak1 (Janus kinase 1): ISO PMID:12884916

Pathway: Non-Stat, Jak dependent pathway
Those pathways dependent on activation by JAK kinases but independent of Stat proteins.
Identifier: PW:0000368
Parent terms: is a tyrosine-specific protein kinase mediated signaling pathway
